# Cell wall organisation > sporopollenin > export

Organism: Glycine max
Source: MapMan bin assignment (MapMan store resource 533)

Cell wall organisation > sporopollenin > export > sporopollenin precursor exporter (3):
LOC100815259, LOC100783094, LOC100806094

Cell wall organisation > sporopollenin > export > sporopollenin export factor (IEF) (2):
LOC100779643, LOC100800000

Identifier: 21.8.2
Parent bin: Cell wall organisation > sporopollenin
Child terms with annotated genes: Cell wall organisation > sporopollenin > export > sporopollenin precursor exporter (3); Cell wall organisation > sporopollenin > export > sporopollenin export factor (IEF) (2)
